Organism: Schizosaccharomyces pombe

Inferred computationally, by protein orthology, from the curated human pathway; names of forms and residue numbers follow that pathway's proteins.

Steps:

1. PLK1 phosphorylates GORASP1
Inputs: p-T216,S274,S373-GORASP1:p-S37-GOLGA2:p-RAB1:GTP:p-T210-PLK1 [Golgi membrane] + ATP [cytosol]
Outputs: ADP [cytosol] + p-T216,S189,S274,S373-GORASP1:p-S37-GOLGA2:p-RAB1:GTP:p-T210-PLK1 [Golgi membrane]
Catalyst: p-T216,S274,S373-GORASP1:p-S37-GOLGA2:p-RAB1:GTP:p-T210-PLK1 [Golgi membrane], protein serine/threonine kinase activity (active unit: p-T210-PLK1 (plo1)) (EC 2.7.11.-)
Where:
  p-T216,S274,S373-GORASP1:p-S37-GOLGA2:p-RAB1:GTP:p-T210-PLK1 = complex of p-T210-PLK1 (plo1), p-T216,S274,S373-GORASP1:p-S37-GOLGA2:p-RAB1:GTP
  p-T210-PLK1 (plo1): with O-phospho-L-threonine at 210
  p-T216,S274,S373-GORASP1:p-S37-GOLGA2:p-RAB1:GTP = complex of p-RAB1:GTP, p-T216,S274,S373-GORASP1 (SPAC1D4.02c), Ghost homologue of p-S37-GOLGA2
  p-RAB1:GTP = complex of p-RAB1, GTP
  p-RAB1 = any of p-T195-RAB1A (ypt1), p-T191-RAB1B (ypt1)
  p-T195-RAB1A (ypt1): with O-phospho-L-threonine at 195
  p-T191-RAB1B (ypt1): with O-phospho-L-threonine at 191
  p-T216,S274,S373-GORASP1 (SPAC1D4.02c): with O-phospho-L-threonine at 216, O-phospho-L-serine at 274, O-phospho-L-serine at 373
  p-T216,S189,S274,S373-GORASP1:p-S37-GOLGA2:p-RAB1:GTP:p-T210-PLK1 = complex of p-RAB1:GTP, p-T210-PLK1 (plo1), Ghost homologue of p-S37-GOLGA2, p-S189,T216,S274,S373-GORASP1 (SPAC1D4.02c)
  p-S189,T216,S274,S373-GORASP1 (SPAC1D4.02c): with O-phospho-L-serine at 189, O-phospho-L-threonine at 216, O-phospho-L-serine at 274, O-phospho-L-serine at 373
References, PMID: 20937827, 11447294, 12839990, 15678101

Participating genes (3): SPAC1D4.02c, plo1, ypt1

Pathway: Golgi Cisternae Pericentriolar Stack Reorganization
Reactome R-SPO-162658; GO: Golgi inheritance (GO:0048313)

Parent pathway: Mitotic Prophase

References, PMID: 10679020, 20937827, 12839990, 11447294, 18434598, 17182854, 11739401, 9458043, 15576368, 15232108, 12695496, 20083603, 9753325, 11285137, 17431394, 18385516, 11408587, 16533948, 15678101, 12015985